# Protein biosynthesis > ribosome biogenesis > small ribosomal subunit (SSU) > SSU proteome > component RPS26

Organism: Lolium perenne
Source: MapMan bin assignment (PLAZA 5.0)

Genes assigned to this bin (4):
- V3.Lp_chr2_0G22122
- V3.Lp_chr3_0G17936
- V3.Lp_chr3_0G17942
- V3.Lp_chr4_0G2840

Identifier: 17.1.3.1.27
Parent bin: Protein biosynthesis > ribosome biogenesis > small ribosomal subunit (SSU) > SSU proteome
